Isopentenyl diphosphate biosynthesis via DXP pathway in Candidatus Sulfobium mesophilum

Class: Isoprenoid biosynthesis. Proteins placed by automatic annotation (unreviewed entries).

Sub-pathway: isopentenyl diphosphate from 1-deoxy-D-xylulose 5-phosphate
Step 1 of 6: 1-deoxy-D-xylulose-5-phosphate reductoisomerase (EC 1.1.1.267). Genes: dxr (NBG4_70016, A0A2U3QK10)
  2-C-methyl-D-erythritol 4-phosphate + NADP(+) = 1-deoxy-D-xylulose 5-phosphate + NADPH + H(+) [RHEA:13717]
Step 2 of 6: 2-C-methyl-D-erythritol 4-phosphate cytidylyltransferase (EC 2.7.7.60). Genes: ispD (NBG4_320006, A0A2U3QHD9)
  2-C-methyl-D-erythritol 4-phosphate + CTP + H(+) = 4-CDP-2-C-methyl-D-erythritol + diphosphate [RHEA:13429]
Step 3 of 6: 4-(cytidine 5'-diphospho)-2-C-methyl-D-erythritol kinase (EC 2.7.1.148). Genes: ispE (NBG4_710011, A0A2U3QK68)
  4-CDP-2-C-methyl-D-erythritol + ATP = 4-CDP-2-C-methyl-D-erythritol 2-phosphate + ADP + H(+) [RHEA:18437]
Step 4 of 6: 2-C-methyl-D-erythritol 2,4-cyclodiphosphate synthase (EC 4.6.1.12). Genes: ispF (NBG4_320005, A0A2U3QH86)
  4-CDP-2-C-methyl-D-erythritol 2-phosphate = 2-C-methyl-D-erythritol 2,4-cyclic diphosphate + CMP [RHEA:23864]
Step 5 of 6: (E)-4-hydroxy-3-methylbut-2-enyl-diphosphate synthase (flavodoxin) (EC 1.17.7.3). Genes: ispG (NBG4_380014, A0A2U3QHN6)
  (2E)-4-hydroxy-3-methylbut-2-enyl diphosphate + oxidized [flavodoxin] + H2O + 2 H(+) = 2-C-methyl-D-erythritol 2,4-cyclic diphosphate + reduced [flavodoxin] [RHEA:43604]
Step 6 of 6: 4-hydroxy-3-methylbut-2-enyl diphosphate reductase (EC 1.17.7.4). Genes: ispH (NBG4_800004, A0A2U3QKL1)
  isopentenyl diphosphate + 2 oxidized [2Fe-2S]-[ferredoxin] + H2O = (2E)-4-hydroxy-3-methylbut-2-enyl diphosphate + 2 reduced [2Fe-2S]-[ferredoxin] + 2 H(+) [RHEA:24488]
  dimethylallyl diphosphate + 2 oxidized [2Fe-2S]-[ferredoxin] + H2O = (2E)-4-hydroxy-3-methylbut-2-enyl diphosphate + 2 reduced [2Fe-2S]-[ferredoxin] + 2 H(+) [RHEA:24825]
